Pathway: Polycyclic aromatic hydrocarbon degradation - Achromobacter spanius
KEGG pathway asw00624
Organism: Achromobacter spanius (Prokaryotes > Bacteria > Betaproteobacteria > Achromobacter)
Genes are placed on KEGG's reference pathway by orthology. The organism may not use every step.
Class: Metabolism > Xenobiotics biodegradation and metabolism

Reactions
  3,4-Dihydroxybenzoate => 3-Carboxy-cis,cis-muconate. 3,4-Dihydroxybenzoate + Oxygen <=> 3-Carboxy-cis,cis-muconate (R01631, EC 1.13.11.3). Catalysed by protocatechuate 3,4-dioxygenase, alpha subunit: pcaG (CVS48_25175), pcaG (CVS48_25835); protocatechuate 3,4-dioxygenase, beta subunit: pcaH (CVS48_25170), pcaH (CVS48_25840).
  Fluorene => Fluoren-9-ol. Fluorene + Oxygen + NADH + H+ <=> Fluoren-9-ol + NAD+ + H2O (R05422, EC 1.14.12.12, 1.14.12.-). Catalysed by naphthalene 1,2-dioxygenase ferredoxin component: CVS48_01690.
  Fluorene => (+)-(3S,4R)-cis-3,4-Dihydroxy-3,4-dihydrofluorene. Fluorene + Oxygen + NADH + H+ <=> (+)-(3S,4R)-cis-3,4-Dihydroxy-3,4-dihydrofluorene + NAD+ (R05423, EC 1.14.12.12). Catalysed by naphthalene 1,2-dioxygenase ferredoxin component: CVS48_01690.
  Anthracene => Anthracene-cis-1,2-dihydrodiol. Anthracene + Oxygen + NADH + H+ <=> Anthracene-cis-1,2-dihydrodiol + NAD+ (R07704, EC 1.14.12.12). Catalysed by naphthalene 1,2-dioxygenase ferredoxin component: CVS48_01690.
  Benzo[a]pyrene => Benzo[a]pyrene-cis-9,10-dihydrodiol. Benzo[a]pyrene + Oxygen + NADH + H+ <=> Benzo[a]pyrene-cis-9,10-dihydrodiol + NAD+ (R09159, EC 1.14.12.12). Catalysed by naphthalene 1,2-dioxygenase ferredoxin component: CVS48_01690.
